GMP biosynthesis in Bifidobacterium xylocopae

Class: Purine metabolism. Proteins placed by automatic annotation (unreviewed entries).

Sub-pathway: GMP from XMP (L-Gln route)
Step 1 of 1: GMP synthase (glutamine-hydrolyzing) (EC 6.3.5.2). Genes: guaA (CRD59_01185, A0A366KEH8)
  XMP + L-glutamine + ATP + H2O = GMP + L-glutamate + AMP + diphosphate + 2 H(+) [RHEA:11680]
